DNA replication in Saccharomonospora azurea NA-128

Class: Genetic information processing. Proteins placed by automatic annotation (unreviewed entries).

Member: ribonucleoside-diphosphate reductase (EC 1.17.4.1). Genes: SacazDRAFT_00128 (H8G4E5), SacazDRAFT_00129 (H8G4E6)
  a 2'-deoxyribonucleoside 5'-diphosphate + [thioredoxin]-disulfide + H2O = a ribonucleoside 5'-diphosphate + [thioredoxin]-dithiol [RHEA:23252]
